LPS lipid A biosynthesis in Sphingomonas parva (ex Maeng et al. 2020)

Class: Bacterial outer membrane biogenesis. Proteins placed by automatic annotation (unreviewed entries).

Member: UDP-N-acetylglucosamine diphosphorylase (EC 2.7.7.23); glucosamine-1-phosphate N-acetyltransferase (EC 2.3.1.157). Genes: glmU (E2493_06650, A0A4Y8ZTF0)
  N-acetyl-alpha-D-glucosamine 1-phosphate + UTP + H(+) = UDP-N-acetyl-alpha-D-glucosamine + diphosphate [RHEA:13509]
  alpha-D-glucosamine 1-phosphate + acetyl-CoA = N-acetyl-alpha-D-glucosamine 1-phosphate + CoA + H(+) [RHEA:13725]
